Organism: Oryza sativa Kitaake
Source: MapMan bin assignment (PLAZA 5.0)

Superoxide dismutase activities (8):
OsKitaake07g264400, OsKitaake03g177900, OsKitaake06g009600, OsKitaake08g251000, OsKitaake06g029900, OsKitaake04g232000, OsKitaake05g115200, OsKitaake03g091600

Catalase (3):
OsKitaake02g012100, OsKitaake03g026700, OsKitaake06g290400

Glutathione peroxidase (6):
OsKitaake04g220500 OsKitaake02g277900 OsKitaake06g060100 OsKitaake04g314600 OsKitaake03g184100 OsKitaake11g104800

MapMan bin: Redox homeostasis > enzymatic reactive oxygen scavenging
Identifier: 10.2
Parent bin: Redox homeostasis
Child terms with annotated genes: Redox homeostasis > enzymatic reactive oxygen scavenging > superoxide dismutase activities (8); Redox homeostasis > enzymatic reactive oxygen scavenging > catalase (3); Redox homeostasis > enzymatic reactive oxygen scavenging > glutathione peroxidase (6)
